Sulfur metabolism - Meiothermus ruber DSM 1279
KEGG pathway mrb00920
Organism: Meiothermus ruber DSM 1279 (Prokaryotes > Bacteria > Deinococcota > Meiothermus)
Derived from the reference map by orthology, which does not show that the pathway is active here.
Class: Metabolism > Energy metabolism

Sulfur is an essential element for life and the metabolism of organic sulfur compounds plays an important role in the global sulfur cycle. Sulfur occurs in various oxidation states ranging from +6 in sulfate to -2 in sulfide (H2S). Sulfate reduction can occur in both an energy consuming assimilatory pathway and an energy producing dissimilatory pathway. The assimilatory pathway, which is found in a wide range of organisms, produces reduced sulfur compounds for the biosynthesis of S-containing amino acids and does not lead to direct excretion of sulfide. In the dissimilatory pathway, which is restricted to obligatory anaerobic bacterial and archaeal lineages, sulfate (or sulfur) is the terminal electron acceptor of the respiratory chain producing large quantities of inorganic sulfide. Both pathways start from the activation of sulfate by reaction with ATP to form adenylyl sulfate (APS). In the assimilatory pathway APS is converted to 3'-phosphoadenylyl sulfate (PAPS) and then reduced to sulfite, and sulfite is further reduced to sulfide by the assimilatory sulfite reductase. In the dissimilatory pathway APS is directly reduced to sulfite, and sulfite is further reduced to sulfide by the dissimilatory sulfite reductase. The capacity for oxidation of sulfur is quite widespread among bacteria and archaea, comprising phototrophs and chemolithoautotrophs. The SOX (sulfur-oxidation) system is a well-known sulfur oxidation pathway and is found in both photosynthetic and non-photosynthetic sulfur-oxidizing bacteria. Green sulfur bacteria and purple sulfur bacteria carry out anoxygenic photosynthesis with reduced sulfur compounds such as sulfide and elemental sulfur, as well as thiosulfate (in some species with the SOX system), as the electron donor for photoautotrophic growth. In some chemolithoautotrophic sulfur oxidizers (such as Thiobacillus denitrificans), it has been suggested that dissimilatory sulfur reduction enzymes operate in the reverse direction, forming a sulfur oxidation pathway from sulfite to APS and then to sulfate.

Assimilatory sulfate reduction, sulfate => H2S (module M00176, complete in this genome):
Step 1: Sulfate <=> Adenylyl sulfate. ATP + Sulfate <=> Diphosphate + Adenylyl sulfate (R00529, EC 2.7.7.4). Catalysed by sulfate adenylyltransferase: Mrub_0856.
Step 2: Adenylyl sulfate => 3'-Phosphoadenylyl sulfate. ATP + Adenylyl sulfate <=> ADP + 3'-Phosphoadenylyl sulfate (R00509, EC 2.7.1.25). Catalysed by adenylylsulfate kinase: Mrub_0858.
Step 3: 3'-Phosphoadenylyl sulfate => Sulfite. Thioredoxin + 3'-Phosphoadenylyl sulfate <=> Thioredoxin disulfide + Sulfite + Adenosine 3',5'-bisphosphate (R02021, EC 1.8.4.8). Catalysed by phosphoadenosine phosphosulfate reductase: Mrub_0857.
Step 4: Sulfite <=> Hydrogen sulfide. Hydrogen sulfide + 6 Oxidized ferredoxin + 3 H2O <=> Sulfite + 6 Reduced ferredoxin + 6 H+ (R00859, EC 1.8.7.1). Catalysed by sulfite reductase (ferredoxin): Mrub_0852.

Cysteine biosynthesis, serine => cysteine (module M00021, complete in this genome):
Step 1: L-Serine => O-Acetyl-L-serine. L-Serine + Acetyl-CoA <=> O-Acetyl-L-serine + CoA (R00586, EC 2.3.1.30). Catalysed by serine O-acetyltransferase: Mrub_0673.
Step 2: O-Acetyl-L-serine + Hydrogen sulfide => L-Cysteine. O-Acetyl-L-serine + Hydrogen sulfide <=> L-Cysteine + Acetate (R00897, EC 2.5.1.47). Catalysed by cysteine synthase: Mrub_1655.

Further reactions:
  Thiosulfate => Tetrathionate. 2 Thiosulfate + Decylubiquinone <=> Tetrathionate + Decylubiquinol (R07177, EC 1.8.5.2). Catalysed by thiosulfate dehydrogenase (quinone) large subunit: Mrub_0699.
  Thiosulfate => Sulfate. Thiosulfate + 5 H2O + 8 Ferricytochrome c <=> 2 Sulfate + 8 Ferrocytochrome c + 10 H+ (R10151). Catalysed by L-cysteine S-thiosulfotransferase: Mrub_2859, Mrub_2863; L-cysteine S-thiosulfotransferase: Mrub_2862, Mrub_2860; S-sulfosulfanyl-L-cysteine sulfohydrolase: Mrub_2861; sulfane dehydrogenase subunit SoxC: Mrub_2867; sulfur-oxidizing protein SoxY: Mrub_2857; sulfur-oxidizing protein SoxZ: Mrub_2858; S-disulfanyl-L-cysteine oxidoreductase SoxD: Mrub_2868.
  3'-Phosphoadenylyl sulfate => Adenylyl sulfate. 3'-Phosphoadenylyl sulfate + H2O <=> Adenylyl sulfate + Orthophosphate (R00508, EC 3.1.3.7). Catalysed by bifunctional oligoribonuclease and PAP phosphatase NrnA: Mrub_0480.
  Sulfite => Sulfate. Sulfite + Oxygen + H2O <=> Sulfate + Hydrogen peroxide (R00533, EC 1.8.3.1). Catalysed by sulfite oxidase: Mrub_0432.
  O-Succinyl-L-homoserine + Hydrogen sulfide => Succinate + L-Homocysteine. O-Succinyl-L-homoserine + Hydrogen sulfide <=> L-Homocysteine + Succinate (R01288, EC 2.5.1.48). Catalysed by cystathionine gamma-synthase: Mrub_0072.
  Hydrogen sulfide => Polysulfide. n Hydrogen sulfide + n Quinone <=> Polysulfide + n Hydroquinone (R10152, EC 1.8.5.4). Catalysed by sulfide:quinone oxidoreductase: Mrub_1570, Mrub_2848.
  Thiosulfate => Sulfite. Thiosulfate + Cyanide ion <=> Sulfite + Thiocyanate (R01931, EC 2.8.1.1). Catalysed by thiosulfate/3-mercaptopyruvate sulfurtransferase: Mrub_0920, Mrub_0177, Mrub_3005; thiosulfate sulfurtransferase: Mrub_0022.
  L-Homoserine => O-Succinyl-L-homoserine. Succinyl-CoA + L-Homoserine <=> CoA + O-Succinyl-L-homoserine (R01777, EC 2.3.1.46). Catalysed by homoserine O-acetyltransferase/O-succinyltransferase: Mrub_1709.

Compounds on the reference map, across all species:
Acetate; Succinate; 3'-Phosphoadenylyl sulfate; Adenosine 3',5'-bisphosphate; Sulfate; L-Serine; Acetaldehyde; Sulfur; Sulfite; L-Cysteine; L-Homocysteine; Adenylyl sulfate; Taurine; L-Homoserine; Hydrogen sulfide; Thiosulfate; Methanethiol; Dimethyl sulfide; O-Acetyl-L-serine; O-Succinyl-L-homoserine; Trithionate; Tetrathionate; 2-(Methylthio)ethanesulfonate; S,S-Dimethyl-beta-propiothetin; 3-(Methylthio)propanoate; Dimethyl sulfone; Dimethyl sulfoxide; Methanesulfonic acid; Alkanesulfonate; S-Sulfanylglutathione; Polysulfide; 3-(Methylthio)propanoyl-CoA; 3-(Methylthio)acryloyl-CoA; Protein-trisulfide

Modules complete in this genome:
  Cysteine biosynthesis, serine => cysteine (M00021)
  Assimilatory sulfate reduction, sulfate => H2S (M00176)
  Sulfur oxidation, SOX system, thiosulfate => sulfate (M00595)

Related pathways:
  Glycine, serine and threonine metabolism; Cysteine and methionine metabolism; Methane metabolism; Other carbon fixation pathways
